AGORA2 Vibrio parahaemolyticus PCV08 7: Purine catabolism
Organism: Vibrio parahaemolyticus PCV08 7
15 reactions and 25 genes.

1. 5aizc decarboxylase (5AIZCDC), EC 4.1.1.21
   5-amino-1-(5-phospho-D-ribosyl)imidazole-4-carboxylate + H+ -> 5-amino-1-(5-phospho-D-ribosyl)imidazole + CO2  (cytosol)
   Genes: (VPPCV08_RS0109585 and VPPCV08_RS0109590) or VPPCV08_RS0109590 or VPPCV08_RS0109585

2. 5-Hydroxyisourate amidohydrolase (5HISAH)
   5-Hydroxyisourate + H2O <-> 5-Hydroxy-2-oxo-4-ureido-2,5-dihydro-1H-imidazole-5-carboxylate + H+  (cytosol)
   Genes: WP_023584600.1 or VPPCV08_RS0108795

3. Adenosine Deaminase (ADA), EC 3.5.4.4
   Adenosine + H2O + H+ -> Inosine + Ammonium  (cytosol)
   Genes: WP_023585607.1 or WP_015296070.1 or VPPCV08_RS0100845 or WP_005463370.1 or VPPCV08_RS0119175

4. Purine-Nucleoside Phosphorylase (Inosine) (PUNP5), EC 2.4.2.1, 2.4.2.15
   Inosine + phosphate <-> Hypoxanthine + alpha-D-Ribose 1-phosphate  (cytosol)
   Genes: (VPPCV08_RS0117935 or VPPCV08_RS0103480 or VPPCV08_RS0108380) or VPPCV08_RS0101090 or (WP_021822698.1 or WP_005456104.1 or WP_005462930.1)

5. Purine-Nucleoside Phosphorylase (Deoxyinosine) (PUNP6), EC 2.4.2.1, 2.4.2.4
   Deoxyinosine + phosphate <-> 2-Deoxy-D-ribose 1-phosphate + Hypoxanthine  (cytosol)
   Genes: (VPPCV08_RS0103480 or VPPCV08_RS0117935 or VPPCV08_RS0108380) or VPPCV08_RS0101090 or (WP_005462930.1 or WP_005456104.1 or WP_021822698.1)

6. Purine-Nucleoside Phosphorylase (Deoxyadenosine) (PUNP2), EC 2.4.2.1
   2-deoxyadenosine + phosphate <-> 2-Deoxy-D-ribose 1-phosphate + Adenine  (cytosol)
   Genes: (VPPCV08_RS0108380 or VPPCV08_RS0117935 or VPPCV08_RS0103480) or VPPCV08_RS0101090 or (WP_021822698.1 or WP_005456104.1 or WP_005462930.1)

7. Purine-Nucleoside Phosphorylase (Deoxyguanosine) (PUNP4), EC 2.4.2.1, 2.4.2.4
   Deoxyguanosine + phosphate <-> 2-Deoxy-D-ribose 1-phosphate + Guanine  (cytosol)
   Genes: (VPPCV08_RS0103480 or VPPCV08_RS0117935 or VPPCV08_RS0108380) or VPPCV08_RS0101090 or (WP_021822698.1 or WP_005456104.1 or WP_005462930.1)

8. Guanine Deaminase (GUAD), EC 3.5.4.3
   Guanine + H2O + H+ -> Ammonium + Xanthine  (cytosol)
   Genes: VPPCV08_RS0119175 or WP_005463370.1 or VPPCV08_RS0100845 or WP_015296070.1 or WP_023585607.1

9. Xanthine phosphoribosyltransferase, reversible (XPPTr), EC 2.4.2.22, 2.4.2.8
   Diphosphate + Xanthosine 5-phosphate <-> 5-Phospho-alpha-D-ribose 1-diphosphate + Xanthine  (cytosol)
   Genes: VPPCV08_RS0102710 or VPPCV08_RS0123510

10. Purine-Nucleoside Phosphorylase (Guanosine) (PUNP3), EC 2.4.2.1, 2.4.2.15
   Guanosine + phosphate <-> Guanine + alpha-D-Ribose 1-phosphate  (cytosol)
   Genes: (VPPCV08_RS0103480 or VPPCV08_RS0117935 or VPPCV08_RS0108380) or VPPCV08_RS0101090 or (WP_005462930.1 or WP_021822698.1 or WP_005456104.1)

11. Purine nucleoside:orthophosphate ribosyltransferase (PNSDOPRT)
   Nebularine + phosphate <-> Purine + alpha-D-Ribose 1-phosphate  (cytosol)
   Genes: WP_005456104.1 or WP_021822698.1 or WP_005462930.1

12. Allantoate amidinohydrolase (ALLTAH), EC 3.5.3.4
   allantoate + H2O <-> (-)-Ureidoglycolate + Urea  (cytosol)
   Genes: WP_023584305.1

13. Ureidoglycine aminohydrolase (URDGLYAH), EC 3.5.3.26
   H2O + Ureidoglycine <-> Ammonium + (-)-Ureidoglycolate  (cytosol)
   Genes: WP_023584246.1 or VPPCV08_RS0105355

14. 5-Nucleotidase (IMP) (NTD11), EC 3.1.3.5, 3.1.3.99
   H2O + IMP -> Inosine + phosphate  (cytosol)
   Genes: VPPCV08_RS0114295 or VPPCV08_RS0121605 or VPPCV08_RS0102015 or VPPCV08_RS0117760

15. 5-Ureido-4-imidazole carboxylate hydrolase (UICH)
   5-Ureido-4-imidazole carboxylate + H2O + 2 H+ <-> 4-Amino-5-imidazolecarboxylic acid + CO2 + Ammonium  (cytosol)
   Genes: VPPCV08_RS0105355 or WP_023584246.1